Metabolic network rhea_YEAST of Saccharomyces cerevisiae (strain ATCC 204508 / S288c) (Baker's yeast): one group of reactions.

- thiosulfate sulfurtransferase: thiosulfate + hydrogen cyanide <=> thiocyanate + 2 H(+) + sulfite [generic compartment 1]. Genes: RDL2 or TUM1
- lipoyl synthase: 2 oxidized [2Fe-2S]-[ferredoxin] + [[Fe-S] cluster scaffold protein carrying a second [4Fe-4S](2+) cluster] + N(6)-octanoyl-L-lysyl-[protein] + 2 S-adenosyl-L-methionine <=> 2 reduced [2Fe-2S]-[ferredoxin] + N(6)-[(R)-dihydrolipoyl]-L-lysyl-[protein] + [[Fe-S] cluster scaffold protein] + 2 5'-deoxyadenosine + 2 hydrogen sulfide + 4 Fe(3+) + 2 L-methionine [generic compartment 1]. Genes: LIP5
- biotin synthase: (4R,5S)-dethiobiotin + 2 reduced [2Fe-2S]-[ferredoxin] + (sulfur carrier)-SH + 2 S-adenosyl-L-methionine <=> 2 oxidized [2Fe-2S]-[ferredoxin] + (sulfur carrier)-H + 2 5'-deoxyadenosine + biotin + 2 L-methionine [generic compartment 1]. Genes: BIO2
- cysteine desulfurase: (sulfur carrier)-SH + L-alanine <=> (sulfur carrier)-H + L-cysteine [generic compartment 1]. Genes: NFS1
- tRNA-5-taurinomethyluridine 2-sulfurtransferase: L-cysteinyl-[protein] + 5-taurinomethyl-2-thiouridine(34) in tRNA + diphosphate + AMP + A <=> S-sulfanyl-L-cysteinyl-[protein] + 5-taurinomethyluridine(34) in tRNA + AH2 + ATP [generic compartment 1]. Genes: SLM3
- thiosulfate sulfurtransferase: thiosulfate + glutathione <=> H(+) + S-sulfanylglutathione + sulfite [generic compartment 1]. Genes: RDL1

Group: Transferases: transferring sulfur-containing groups (EC 2.8)
